# Cellular respiration > oxidative phosphorylation > NADH dehydrogenase complex > assembly

Organism: Physcomitrium patens
Source: MapMan bin assignment (MapMan store resource 542)

Cellular respiration > oxidative phosphorylation > NADH dehydrogenase complex > assembly > assembly factor (CIAF1) (1):
pp3c14_25160v3.1

Cellular respiration > oxidative phosphorylation > NADH dehydrogenase complex > assembly > assembly factor (NDUFAF1) (1):
- pp3c3_21840v3.1

Cellular respiration > oxidative phosphorylation > NADH dehydrogenase complex > assembly > assembly factor (NDUFAF2) (2):
pp3c15_25830v3.1, pp3c16_5910v3.1

Cellular respiration > oxidative phosphorylation > NADH dehydrogenase complex > assembly > assembly factor (NDUFAF3) (1):
pp3c12_4990v3.1

Cellular respiration > oxidative phosphorylation > NADH dehydrogenase complex > assembly > assembly factor (NDUFAF4) (1):
pp3c1_29830v3.1

Cellular respiration > oxidative phosphorylation > NADH dehydrogenase complex > assembly > assembly factor (NDUFAF5) (1):
- pp3c3_32560v3.1

Cellular respiration > oxidative phosphorylation > NADH dehydrogenase complex > assembly > assembly factor (NDUFAF6) (1):
pp3c14_3830v3.1

Cellular respiration > oxidative phosphorylation > NADH dehydrogenase complex > assembly > assembly factor (NDUFAF7) (1):
- pp3c8_16780v3.1

Identifier: 2.4.1.5
Parent bin: Cellular respiration > oxidative phosphorylation > NADH dehydrogenase complex
Child terms with annotated genes: Cellular respiration > oxidative phosphorylation > NADH dehydrogenase complex > assembly > assembly factor (CIAF1) (1); Cellular respiration > oxidative phosphorylation > NADH dehydrogenase complex > assembly > assembly factor (NDUFAF1) (1); Cellular respiration > oxidative phosphorylation > NADH dehydrogenase complex > assembly > assembly factor (NDUFAF2) (2); Cellular respiration > oxidative phosphorylation > NADH dehydrogenase complex > assembly > assembly factor (NDUFAF3) (1); Cellular respiration > oxidative phosphorylation > NADH dehydrogenase complex > assembly > assembly factor (NDUFAF4) (1); Cellular respiration > oxidative phosphorylation > NADH dehydrogenase complex > assembly > assembly factor (NDUFAF5) (1); Cellular respiration > oxidative phosphorylation > NADH dehydrogenase complex > assembly > assembly factor (NDUFAF6) (1); Cellular respiration > oxidative phosphorylation > NADH dehydrogenase complex > assembly > assembly factor (NDUFAF7) (1)
